MapMan bin: DNA damage response > base excision repair (BER)
Species: Salvia bowleyana
Database: MapMan bin assignment (PLAZA 5.0)
Identifier: 14.5
Parent bin: DNA damage response
Child terms with annotated genes: DNA damage response > base excision repair (BER) > formamidopyrimidine-DNA glycosylase (FPG1) (1); DNA damage response > base excision repair (BER) > bifunctional glycosylase-lyase and endonuclease (NTH) (2); DNA damage response > base excision repair (BER) > oxoguanine DNA glycosylase (OGG1) (1); DNA damage response > base excision repair (BER) > bifunctional DNA glycosylase/lyase (ROS1) (1); DNA damage response > base excision repair (BER) > DNA ligase (LIG1) (1); DNA damage response > base excision repair (BER) > DNA phosphatase (ZDP) (2); DNA damage response > base excision repair (BER) > DNA repair protein (XRCC1) (1); DNA damage response > base excision repair (BER) > flap structure-specific endonuclease (FEN1) (3); DNA damage response > base excision repair (BER) > uracil repair DNA glycosylase (UNG) (1)

DNA damage response > base excision repair (BER) > formamidopyrimidine-DNA glycosylase (FPG1) (1):
- SalBow2G3638

DNA damage response > base excision repair (BER) > bifunctional glycosylase-lyase and endonuclease (NTH) (2):
- SalBow7G1435
- SalBow7G0323

DNA damage response > base excision repair (BER) > oxoguanine DNA glycosylase (OGG1) (1):
SalBow7G2694

DNA damage response > base excision repair (BER) > bifunctional DNA glycosylase/lyase (ROS1) (1):
- SalBow6G6340

DNA damage response > base excision repair (BER) > DNA ligase (LIG1) (1):
SalBow3G0225

DNA damage response > base excision repair (BER) > DNA phosphatase (ZDP) (2):
- SalBow1G3547
- SalBow8G1024

DNA damage response > base excision repair (BER) > DNA repair protein (XRCC1) (1):
SalBow2G1977

DNA damage response > base excision repair (BER) > flap structure-specific endonuclease (FEN1) (3):
- SalBow4G0333
- SalBow1G5269
- SalBow1G5332

DNA damage response > base excision repair (BER) > uracil repair DNA glycosylase (UNG) (1):
- SalBow2G2230
